Hydrogen sulfide biosynthesis in Pullulanibacillus camelliae

Class: Sulfur metabolism. Proteins placed by automatic annotation (unreviewed entries).

Sub-pathway: sulfite from sulfate
Step 1 of 3: sulfate adenylyltransferase (EC 2.7.7.4). Genes: sat (GCM10011391_37170, A0A8J2YNB4)
  sulfate + ATP + H(+) = adenosine 5'-phosphosulfate + diphosphate [RHEA:18133]
Step 2 of 3: adenylyl-sulfate kinase (EC 2.7.1.25). Genes: cysC (GCM10011391_37190, A0A8J2YNP6)
  adenosine 5'-phosphosulfate + ATP = 3'-phosphoadenylyl sulfate + ADP + H(+) [RHEA:24152]

Sub-pathway: hydrogen sulfide from sulfite (NADPH route)
Step 1 of 1: assimilatory sulfite reductase (NADPH) (EC 1.8.1.2). Genes: cysI (GCM10011391_09780, A0A8J2VJY9)
  hydrogen sulfide + 3 NADP(+) + 3 H2O = sulfite + 3 NADPH + 4 H(+) [RHEA:13801]
